# Cell cycle organisation > mitosis and meiosis > metaphase to anaphase transition > Anaphase-Promoting Complex/Cyclosome (APC/C)-dependent ubiquitination > APC/C E3 ubiquitin protein ligase complex > arc lamp subcomplex > component APC3

Organism: Saccharum spontaneum
Source: MapMan bin assignment (PLAZA 5.0)

Genes assigned to this bin (2):
- Sspon.03G0001170-1A
- Sspon.03G0001170-2B

Identifier: 13.3.3.1.1.2.1
Parent bin: Cell cycle organisation > mitosis and meiosis > metaphase to anaphase transition > Anaphase-Promoting Complex/Cyclosome (APC/C)-dependent ubiquitination > APC/C E3 ubiquitin protein ligase complex > arc lamp subcomplex
